MapMan bin: Protein modification > lipidation > glycophosphatidylinositol (GPI) anchor addition > GPI pre-assembly
Species: Cenchrus purpureus
Database: MapMan bin assignment (PLAZA 5.0)
Identifier: 18.3.4.1
Parent bin: Protein modification > lipidation > glycophosphatidylinositol (GPI) anchor addition
Child terms with annotated genes: Protein modification > lipidation > glycophosphatidylinositol (GPI) anchor addition > GPI pre-assembly > GPI N-acetylglucosamine transferase complex (18); Protein modification > lipidation > glycophosphatidylinositol (GPI) anchor addition > GPI pre-assembly > N-acetylglucosaminyl-phosphatidylinositol de-N-acetylase (PIG-L) (2); Protein modification > lipidation > glycophosphatidylinositol (GPI) anchor addition > GPI pre-assembly > mannosyltransferase-I complex (3); Protein modification > lipidation > glycophosphatidylinositol (GPI) anchor addition > GPI pre-assembly > mannosyltransferase-II (PIG-V) (2); Protein modification > lipidation > glycophosphatidylinositol (GPI) anchor addition > GPI pre-assembly > mannosyltransferase-III (PIG-B) (3); Protein modification > lipidation > glycophosphatidylinositol (GPI) anchor addition > GPI pre-assembly > phosphoethanolamine transferase-I (PIG-N) (2); Protein modification > lipidation > glycophosphatidylinositol (GPI) anchor addition > GPI pre-assembly > phosphoethanolamine transferase-II (PIG-F) (2); Protein modification > lipidation > glycophosphatidylinositol (GPI) anchor addition > GPI pre-assembly > phosphodiesterase (PIG-O) (2)

Protein modification > lipidation > glycophosphatidylinositol (GPI) anchor addition > GPI pre-assembly > GPI N-acetylglucosamine transferase complex (18):
- GWHGAORA008136
- GWHGAORA009034
- GWHGAORA012341
- GWHGAORA020729
- GWHGAORA024487
- GWHGAORA024520
- GWHGAORA026177
- GWHGAORA033747
- GWHGAORA037295
- GWHGAORA039228
- GWHGAORA046193
- GWHGAORA047259
- GWHGAORA047271
- GWHGAORA047631
- GWHGAORA054358
- GWHGAORA054397
- GWHGAORA059887
- GWHGAORA063631

Protein modification > lipidation > glycophosphatidylinositol (GPI) anchor addition > GPI pre-assembly > N-acetylglucosaminyl-phosphatidylinositol de-N-acetylase (PIG-L) (2):
GWHGAORA063633, GWHGAORA020731

Protein modification > lipidation > glycophosphatidylinositol (GPI) anchor addition > GPI pre-assembly > mannosyltransferase-I complex (3):
GWHGAORA008794 GWHGAORA014431 GWHGAORA047503

Protein modification > lipidation > glycophosphatidylinositol (GPI) anchor addition > GPI pre-assembly > mannosyltransferase-II (PIG-V) (2):
- GWHGAORA013699
- GWHGAORA035283

Protein modification > lipidation > glycophosphatidylinositol (GPI) anchor addition > GPI pre-assembly > mannosyltransferase-III (PIG-B) (3):
GWHGAORA057978 GWHGAORA014868 GWHGAORA014936

Protein modification > lipidation > glycophosphatidylinositol (GPI) anchor addition > GPI pre-assembly > phosphoethanolamine transferase-I (PIG-N) (2):
- GWHGAORA024163
- GWHGAORA059606

Protein modification > lipidation > glycophosphatidylinositol (GPI) anchor addition > GPI pre-assembly > phosphoethanolamine transferase-II (PIG-F) (2):
- GWHGAORA054267
- GWHGAORA026082

Protein modification > lipidation > glycophosphatidylinositol (GPI) anchor addition > GPI pre-assembly > phosphodiesterase (PIG-O) (2):
- GWHGAORA033162
- GWHGAORA041804
